2-Oxoglutarate Decarboxylation to Succinyl-CoA (PW336796)

Organism: Edwardsiella tarda ATCC 23685
Category: Metabolic
Propagated by homology from PW002108

Summary
2-oxoglutarate dehydrogenase complex is consisted of oxoglutarate decarboxylase, dihydrolipoyl succinyltransferase and dihydrolipoyl dehydrogenase), which is a rate-limiting enzyme of the citric acid cycle (TCA cycle) in prokaryote. The reaction that catalyzed by 2-oxoglutarate dehydrogenase complex can be generalized as 2-oxoglutarate + coenzyme A + NAD+ → succinyl-CoA + CO2 + NADH. During the OGDHC reaction cycle, 2-oxoglutarate is bound and decarboxylated by E1(o), a thiamin-diphosphate cofactor containing enzyme. The succinyl group is transferred to the lipoyl domain of E2(o) where it is carried to the active site and transferred to coenzyme A, forming succinyl-CoA. During this transfer the lipoyl group is reduced to dihydrolipoyl. The succinyl-CoA is released and the lipoyl domain of E2(o) is oxidized by E3 via transfer of protons to NAD, forming NADH and regenerating the lipoyl group back to lipoyllysine for another cycle. Under aerobic growth conditions the OGDHC not only catalyzes a key reaction in the TCA cycle, it also provides succinyl-CoA for methionine and lysine biosynthesis, the latter pathway also leading to peptidoglycan biosynthesis. The synthesis of the OGDHC is repressed by anaerobiosis and is also subject to glucose repression. It is induced by aerobic growth on acetate. (EcoCyc)

Compounds and other labels in the diagram
a [2-oxoglutarate dehydrogenase E2 protein] N6-dihydrolipoyl-L-lysine; a [2-oxoglutarate dehydrogenase E2 protein] N6-lipoyl-L-lysine; a [2-oxoglutarate dehydrogenase E2 protein] N6-S-succinyldihydrolipoyl-L-lysine; Carbon dioxide; Coenzyme A; Hydrogen Ion; NAD; NADH; Oxoglutaric acid; Succinyl-CoA